Arginine biosynthesis - Methanobacterium ferruginis
KEGG pathway mfeg00220
Organism: Methanobacterium ferruginis (Prokaryotes > Archaea > Methanobacteriota > Methanobacterium)
Genes are placed on KEGG's reference pathway by orthology. The organism may not use every step.
Only part of this genome's gene assignments is listed here.
Class: Metabolism > Amino acid metabolism

Ornithine-ammonia cycle (module M00978, partly present):
(1) Ammonia => L-Glutamine. ATP + L-Glutamate + Ammonia <=> ADP + Orthophosphate + L-Glutamine (R00253, EC 6.3.1.2). Catalysed by glutamine synthetase: GCM10025860_09630, GCM10025860_18470.
(2) L-Glutamine => Carbamoyl phosphate. 2 ATP + L-Glutamine + HCO3- + H2O <=> 2 ADP + Orthophosphate + L-Glutamate + Carbamoyl phosphate (R00575, EC 6.3.5.5). Catalysed by carbamoyl-phosphate synthase large subunit: carB (GCM10025860_13660); carbamoyl-phosphate synthase small subunit: GCM10025860_13670.
(3) Carbamoyl phosphate => L-Citrulline. Reaction R01398.
(4) L-Citrulline => N-(L-Arginino)succinate. ATP + L-Citrulline + L-Aspartate <=> AMP + Diphosphate + N-(L-Arginino)succinate (R01954, EC 6.3.4.5). Catalysed by argininosuccinate synthase: GCM10025860_04350.
(5) N-(L-Arginino)succinate => L-Arginine. N-(L-Arginino)succinate <=> Fumarate + L-Arginine (R01086, EC 4.3.2.1). Catalysed by argininosuccinate lyase: GCM10025860_27850.
(6) L-Arginine => CO2 + Ammonia. Reaction R13308.

Further reactions:
- L-Glutamate <=> Ammonia. L-Glutamate + NADP+ + H2O <=> 2-Oxoglutarate + Ammonia + NADPH + H+ (R00248, EC 1.4.1.4). Catalysed by glutamate dehydrogenase (NADP+): GCM10025860_21790.
- L-Glutamine => Ammonia. L-Glutamine + H2O <=> L-Glutamate + Ammonia (R00256, EC 3.5.1.2, 6.3.5.5). Catalysed by carbamoyl-phosphate synthase large subunit: carB; carbamoyl-phosphate synthase small subunit: GCM10025860_13670; phosphoribosylformylglycinamidine synthase subunit PurQ / glutaminase: GCM10025860_16320.
- 2-Oxoglutarate => L-Glutamate. L-Aspartate + 2-Oxoglutarate <=> Oxaloacetate + L-Glutamate (R00355, EC 2.6.1.1). Catalysed by aspartate aminotransferase: GCM10025860_24400, GCM10025860_26040.
